# Amino acid metabolism > degradation > gamma-aminobutyrate (GABA) > succinate formation > NAD-dependent succinic semialdehyde dehydrogenase

Organism: Brassica napus
Source: MapMan bin assignment (PLAZA 5.0)

Genes assigned to this bin (2):
- A07p44510
- C06p53340

Identifier: 4.2.2.2.1
Parent bin: Amino acid metabolism > degradation > gamma-aminobutyrate (GABA) > succinate formation
